MapMan bin: Cell division > DNA replication > organelle machinery > genome stability maintenance > RecA-activity effector (RadA)
Species: Solanum lycopersicum
Database: MapMan bin assignment (MapMan store resource 539)
Identifier: 13.1.6.8.4
Parent bin: Cell division > DNA replication > organelle machinery > genome stability maintenance

Genes assigned to this bin (1):
- LOC101253170 (uncharacterized LOC101253170)
